AA21G00452 targets
Aethionema arabicum, PlantRegMap

Method: promoter scan with the factor's binding motif, no further support

Genes with the motif in their promoter (287):
AA102G00028, AA102G00158, AA102G00165, AA102G00208, AA102G00212, AA109G00001, AA10G00033, AA10G00065, AA10G00206, AA10G00356, AA111G00001, AA112G00015, AA114G00013, AA117G00006, AA119G00006, AA11G00062, AA11G00109, AA123G00163, AA123G00164, AA12G00065, AA12G00113, AA131G00032, AA133G00003, AA134G00040, AA135G00012,
AA13G00135, AA13G00149, AA14G00028, AA14G00070, AA151G00009, AA15G00021, AA15G00134, AA15G00140, AA15G00141, AA169G00002, AA16G00103, AA16G00133, AA179G00003, AA17G00111, AA18G00072, AA18G00144, AA18G00167, AA193G00008, AA19G00078, AA19G00087, AA19G00157, AA19G00374, AA19G00375, AA19G00376, AA19G00377,
AA19G00378, AA19G00379, AA19G00380, AA19G00381, AA1G00057, AA1G00122, AA1G00160, AA210G00005, AA2134G00001, AA21G00023, AA21G00047, AA21G00176, AA21G00217, AA21G00388, AA21G00401, AA21G00410, AA22G00091, AA22G00092, AA255G00008, AA25G00084, AA26G00111, AA26G00272, AA26G00339, AA26G00516, AA26G00568,
AA26G00677, AA26G00684, AA26G00724, AA27G00021, AA27G00041, AA27G00200, AA283G00006, AA29G00084, AA29G00124, AA29G00198, AA29G00231, AA29G00315, AA2G00070, AA2G00112, AA2G00148, AA2G00220, AA303G00006, AA304G00006, AA30G00037, AA30G00138, AA30G00230, AA30G00235, AA30G00251, AA30G00261, AA30G00262,
AA30G00315, AA30G00350, AA30G00373, AA31G00004, AA31G00094, AA31G00120, AA31G00228, AA31G00274, AA31G00300, AA31G00354, AA31G00379, AA31G00387, AA31G00604, AA31G00654, AA31G00655, AA31G00695, AA31G00708, AA31G00709, AA31G00719, AA32G00242, AA32G00501, AA32G01007, AA32G01049, AA32G01112, AA32G01150,
AA33G00030, AA33G00061, AA33G00148, AA34G00009, AA356G00004, AA363G00002, AA37G00001, AA37G00032, AA37G00037, AA37G00180, AA38G00002, AA38G00043, AA38G00054, AA38G00061, AA39G00054, AA39G00055, AA39G00058, AA39G00069, AA39G00086, AA39G00106, AA39G00112, AA39G00215, AA39G00218, AA39G00285, AA39G00373,
AA39G00386, AA39G00419, AA39G00444, AA39G00445, AA39G00491, AA39G00720, AA3G00010, AA3G00024, AA3G00140, AA3G00141, AA40G00001, AA40G00003, AA40G00037, AA40G00050, AA40G00089, AA40G00187, AA40G00267, AA40G00345, AA40G00406, AA40G00407, AA40G00483, AA40G00525, AA40G00537, AA41G00011, AA420G00005,
AA420G00007, AA43G00001, AA43G00117, AA43G00123, AA44G00044, AA44G00072, AA44G00221, AA44G00238, AA44G00438, AA468G00003, AA46G00018, AA476G00001, AA481G00003, AA48G00020, AA4G00010, AA4G00104, AA4G00259, AA503G00002, AA53G00417, AA53G00418, AA53G00423, AA53G00476, AA53G00691, AA53G00692, AA53G00741,
AA53G01115, AA53G01321, AA53G01363, AA53G01404, AA54G00060, AA54G00063, AA54G00069, AA54G00162, AA54G00190, AA54G00275, AA55G00002, AA55G00061, AA56G00066, AA57G00060, AA57G00089, AA57G00130, AA57G00212, AA57G00252, AA57G00291, AA57G00300, AA57G00327, AA57G00340, AA57G00374, AA57G00410, AA57G00415,
AA57G00426, AA57G00509, AA57G00514, AA5G00100, AA60G00025, AA60G00070, AA60G00136, AA60G00220, AA61G00077, AA61G00156, AA61G00188, AA61G00264, AA61G00316, AA61G00321, AA61G00436, AA61G00637, AA62G00002, AA62G00084, AA64G00025, AA65G00085, AA65G00090, AA65G00147, AA65G00186, AA65G00254, AA65G00267,
AA65G00276, AA69G00007, AA6G00001, AA6G00044, AA6G00106, AA6G00112, AA6G00121, AA6G00158, AA6G00230, AA723G00001, AA74G00019, AA78G00004, AA78G00005, AA7G00081, AA7G00082, AA81G00036, AA81G00038, AA87G00219, AA87G00249, AA87G00403, AA89G00042, AA8G00030, AA8G00034, AA8G00091, AA8G00145,
AA8G00255, AA8G00280, AA93G00128, AA93G00195, AA93G00267, AA96G00004, AA96G00094, AA99G00011, AA9G00004, AA9G00017, AA9G00029, AA9G00190
